Organism: Drosophila melanogaster

Inferred computationally, by protein orthology, from the curated human pathway; names of forms and residue numbers follow that pathway's proteins.

Steps:

Reaction 1: ALPI dimer hydrolyses phosphate monoesters
Reaction: H2O + phosphate monoester => Pi + Alcohol
Takes place in: extracellular region
Catalysed by: ALPI:2Ca2+:Mg2+ dimer [plasma membrane], alkaline phosphatase activity (EC 3.1.3.1)
Where:
  ALPI:2Ca2+:Mg2+ dimer = complex of 2 Zn2+, 2 Homologues of ALPI, Ca2+
  Homologues of ALPI = any of ALPI (Alp1), ALPI (Alp4), ALPI (Alp6), ALPI (Alp5), ALPI (Alp13), ALPI (phu), ALPI (Alp12), ALPI (Alp10), ALPI (Alp9), ALPI (Alp11), ALPI (Alp8), ALPI (Alp2), ALPI (Alp7)
References, PMID: 24966474, 3458202

Genes (sub-pathways included) (91): Alp1, Alp10, Alp11, Alp12, Alp13, Alp2, Alp4, Alp5, Alp6, Alp7, Alp8, Alp9, Amy-d, Amy-p, Amyrel, CG10116, CG10163, CG10357, CG11406, CG11598, CG11600, CG11608, CG13282, CG13562, CG14034, CG17097, CG17191, CG17192, CG17292, CG18258, CG18284, CG18301, CG18302, CG18530, CG18641, CG1986, CG2772, CG31089, CG31091, CG31871, CG31872, CG34447, CG34448, CG3635, CG4267, CG4582, CG5162, CG5665, CG6271, CG6277, CG6283, CG6295, CG6296, CG6431, CG6472, CG6675, CG6753, CG6847, CG7329, CG8093, CG9701, Cht10, Cht11, Cht12, Cht2, Cht4, Cht5, Cht6, Cht7, Cht8, Cht9, Idgf1, Idgf2, Idgf3, Idgf4, Idgf5, Idgf6, Lip1, Lip2, Lip3, Lip4, Nlg1, Nlg2, Nlg3, Nlg4, Yp1, Yp2, Yp3, mag, phu, sxe2

Pathway: Digestion
Reactome R-DME-8935690; GO: digestion (GO:0007586)

Part of: Digestion and absorption
Child pathways:
- Digestion of dietary lipid
- Digestion of dietary carbohydrate

References, PMID: 7555019